Atp1a2
Organism: Rattus norvegicus (translated from human by orthology)
Identifier: P06686
Protein name: Sodium/potassium-transporting ATPase subunit alpha-2

Regulation collected from pathway and interaction resources:
1. A0A0G2JSI8 regulates transcription of Atp1a2 [HTRIdb; PMID 20610535]
2. Myc (Myc proto-oncogene protein) induces transcription of Atp1a2 [DoRothEA-A, HTRI, HTRIdb, RegNetwork, TRED, DoRothEA confidence A; PMID 12695333]